MapMan bin: RNA processing > RNA chaperone activities > RNA chaperone (RZ1)
Species: Lolium perenne
Database: MapMan bin assignment (PLAZA 5.0)
Identifier: 16.7.2
Parent bin: RNA processing > RNA chaperone activities

Genes assigned to this bin (2):
- V3.Lp_chr2_0G10834
- V3.Lp_chr3_0G15352
